38626 (GEMsforTrophicLevels): Porphyrin metabolism
Organism: Phascolarctos cinereus
22 reactions and 22 genes.

reaction | equation | compartment | EC | gene rule | PMID
HMR_4657 | 2-amino-3-oxoadipate + H+ → 5-aminolevulinate + CO2 | mitochondria | 2.3.1.37 | ALAS2 or ALAS1 or CPNE7 | 7592562
HMR_4744 | 2 5-aminolevulinate → H+ + 2 H2O + porphobilinogen | cytosol | 4.2.1.24 | ALAD | 15144063, 2394940
HMR_4746 | H2O + 4 porphobilinogen → 4 H+ + hydroxymethylbilane + 4 NH3 | cytosol | 2.5.1.61 | HMBS | 1418238
HMR_4748 | hydroxymethylbilane → H2O + uroporphyrinogen III | cytosol | 4.2.1.75 | UROS | 3138984, 6466301, 7092213
HMR_4750 | 4 H+ + uroporphyrinogen III → 4 CO2 + coproporphyrinogen III | cytosol | 4.1.1.37 | UROD | -
HMR_4752 | coproporphyrinogen III + 2 H+ + O2 → 2 CO2 + 2 H2O + protoporphyrinogen IX | cytosol | 1.3.3.3 | CPOX | 11248690, 16176984, 16239244
HMR_4757 | 3 O2 + protoporphyrinogen IX → 3 H2O2 + protoporphyrin | cytosol | 1.3.3.4 | PPOX | -
HMR_4770 | coproporphyrin III + 6 H+ ⇌ coproporphyrinogen III | cytosol | - | - | 11281297
HMR_4768 | 6 H+ + uroporphyrin III ⇌ uroporphyrinogen III | cytosol | - | - | 11281297
HMR_4769 | 6 H+ + uroporphyrin I ⇌ uroporphyrinogen III | cytosol | - | - | 11281297
HMR 4771 | H2O + uroporphyrinogen I ⇌ hydroxymethylbilane | cytosol | - | - | -
HMR_4755 | 3 O2 + protoporphyrinogen IX → 3 H2O2 + protoporphyrin | mitochondria | 1.3.3.4 | PPOX | 14535846, 16621625, 9578577
HMR_4758 | Fe2+ [mitochondria] + protoporphyrin [mitochondria] → 2 H+ [cytosol] + heme [mitochondria] | several | 4.99.1.1 | FECH | 11175906, 11215517, 11853551, 11947230, 1624416, 182145, 2310748, 3196293, 3702737, 406931, 6425295, 7309736, 8818224, 9712849, 9808757
HMR_4762 | apocytochrome-C + heme → cytochrome-C | mitochondria | 4.4.1.17 | HCCS | -
Uroporphyrinogen Decarboxylase | 4 H+ + uroporphyrinogen I → 4 CO2 + coproporphyrinogen I | cytosol | 4.1.1.37 | UROD | 17360334
HMR_4773 | coproporphyrin I + 6 H+ ⇌ coproporphyrinogen I | cytosol | - | - | 11281297
HMR_3991 | 4 Fe2+ + 4 H+ + O2 → 4 Fe3+ + 2 H2O | extracellular | 1.16.3.1 | HPS3 or LOC110204790 or ENSPCIG00000015220 or ENSPCIG00000026373 or FXN | 16405854, 2154449, 9162052, 9722559
HMR_6395 | ascorbate + 2 Fe3+ → dehydroascorbic acid + 2 Fe2+ + 2 H+ | extracellular | 1.-.-.- | CYBRD1 | -
HMR_4763 | 3 FADH2 + 2 H+ + hemoglobin + 3 O2 → biliverdin + CO + 3 FAD + Fe3+ + globin + 3 H2O | cytosol | 1.14.99.3 | HMOX1 or ENSPCIG00000004005 or HMOX2 | -
HMR_4764 | biliverdin + H+ + NADH → bilirubin + NAD+ | cytosol | 1.3.1.24 | ENSPCIG00000020976 or BLVRA | -
HMR_8634 | biliverdin + H+ + NADPH → bilirubin + NADP+ | cytosol | 1.5.1.30, 1.3.1.24 | ENSPCIG00000020976 or BLVRA | -
HMR_9717 | globin + heme → hemoglobin | cytosol | - | - | -

Genes: HPS3, LOC110204790, ENSPCIG00000015220, ENSPCIG00000026373, FXN, ALAS2, ALAS1, CPNE7, ALAD, HMBS, UROS, UROD, CPOX, PPOX, FECH, HCCS, HMOX1, ENSPCIG00000004005, HMOX2, ENSPCIG00000020976, BLVRA, CYBRD1